Organism: Shewanella psychrophila. Proteins placed by automatic annotation (unreviewed entries).

Sub-pathway: L-homoserine from L-aspartate
Step 1 of 3: aspartate kinase (EC 2.7.2.4). Genes: Sps_04943 (A0A1S6HWU8)
  L-aspartate + ATP = 4-phospho-L-aspartate + ADP [RHEA:23776]
Step 1 of 3: aspartate kinase (EC 2.7.2.4); homoserine dehydrogenase (EC 1.1.1.3). Genes: Sps_02407 (A0A1S6HPX7), Sps_02955 (A0A1S6HRG6)
  L-aspartate + ATP = 4-phospho-L-aspartate + ADP [RHEA:23776]
  L-homoserine + NAD(+) = L-aspartate 4-semialdehyde + NADH + H(+) [RHEA:15757]
  L-homoserine + NADP(+) = L-aspartate 4-semialdehyde + NADPH + H(+) [RHEA:15761]
Step 2 of 3: aspartate-semialdehyde dehydrogenase (EC 1.2.1.11). Genes: asd (Sps_01758, A0A1S6HN43)
  L-aspartate 4-semialdehyde + phosphate + NADP(+) = 4-phospho-L-aspartate + NADPH + H(+) [RHEA:24284]

Sub-pathway: L-methionine from L-homocysteine (MetE route)
Step 1 of 1: 5-methyltetrahydropteroyltriglutamate--homocysteine S-methyltransferase (EC 2.1.1.14). Genes: metE (Sps_04477, A0A1S6HVI7)
  5-methyltetrahydropteroyltri-L-glutamate + L-homocysteine = tetrahydropteroyltri-L-glutamate + L-methionine [RHEA:21196]

Sub-pathway: L-methionine from L-homocysteine (MetH route)
Step 1 of 1: methionine synthase (EC 2.1.1.13). Genes: Sps_04796 (A0A1S6HWT9)
  (6S)-5-methyl-5,6,7,8-tetrahydrofolate + L-homocysteine = (6S)-5,6,7,8-tetrahydrofolate + L-methionine [RHEA:11172]

Sub-pathway: O-succinyl-L-homoserine from L-homoserine
Step 1 of 1: homoserine O-succinyltransferase (EC 2.3.1.46). Genes: metAS (Sps_02050, A0A1S6HNW2)
  L-homoserine + succinyl-CoA = O-succinyl-L-homoserine + CoA [RHEA:22008]

Pathway: L-methionine biosynthesis via de novo pathway (amino-acid biosynthesis) in Shewanella psychrophila.
